Polyisoprenoid biosynthesis

Organism: Helianthus annuus
Source: Plant Reactome R-HAN-1119367; GO: isoprenoid biosynthetic process (GO:0008299)

Inferred computationally, by protein orthology, from the curated rice pathway; names of forms and residue numbers follow that pathway's proteins.

Part of: Secondary metabolism

Steps (the source gives no order):

(1) isopentenyl-diphosphate delta-isomerase
IPPP => DMAPP
Compartment: plastid stroma
Catalyst: Homologues of hydrolase (LOC_OS05G34180.1), isopentenyl-diphosphate delta-isomerase activity (EC 5.3.3.2)
Where:
  IPPP = isopentenyl diphosphate(3-)
  DMAPP = prenyl diphosphate
  Homologues of hydrolase (LOC_OS05G34180.1) = any of LOC110935510, LOC110878570
Follows, from another pathway: 1-hydroxy-2-methyl-2-(E)-butenyl 4-diphosphate+NAD(P)H+H+->delta3-isopentenyl-PP+NAD(P)++H2O (in Methylerythritol phosphate pathway)

(2) a trans-polyisoprenyln-PP+delta3-isopentenyl-PP->a trans-polyisoprenyln-PP+diphosphate
a trans-polyisoprenyln-PP + IPPP => a trans-polyisoprenyln-PP + PPi
Compartment: plastid stroma
Catalyst: Homologues of polyprenyl synthetase (LOC_OS05G50550.1), transferase activity, transferring alkyl or aryl (other than methyl) groups (EC 2.5, 2.5.1)
Where:
  Homologues of polyprenyl synthetase (LOC_OS05G50550.1) = any of LOC110885948, LOC110895200

(3) di-trans,poly-cis-decaprenylcistransferase
a cis,trans-polyisoprenyln-PP + IPPP => a cis,trans-polyisoprenyln-PP + PPi
Compartment: plastid stroma
Catalyst: Homologues of dehydrodolichyl diphosphate synthase (LOC_OS07G41680.1), transferase activity, transferring alkyl or aryl (other than methyl) groups (EC 2.5, 2.5.1)
Where:
  Homologues of dehydrodolichyl diphosphate synthase (LOC_OS07G41680.1) = any of LOC110871869, LOC110909088, LOC110878709, LOC110871868, LOC118479223

Members (9): LOC110871868, LOC110871869, LOC110878570, LOC110878709, LOC110885948, LOC110895200, LOC110909088, LOC110935510, LOC118479223